# Phytohormone action > signalling peptides > NCRP (non-cysteine-rich-peptide) category > CLE-TDIF-peptide activity > TDIF-precursor polypeptide

Organism: Medicago truncatula
Source: MapMan bin assignment (PLAZA 5.0)

Genes assigned to this bin (3):
- Medtr7g058790
- Medtr2g437780
- Medtr2g437800

Identifier: 11.10.1.9.1
Parent bin: Phytohormone action > signalling peptides > NCRP (non-cysteine-rich-peptide) category > CLE-TDIF-peptide activity
